Pre-rRNA processing assembly (PRRPA)
Organism: Homo sapiens
Complex Portal accession: CPX-26286

Components:
- NVL (Nuclear valosin-containing protein-like, UniProt O15381)
- RPL13A (Large ribosomal subunit protein uL13, UniProt P40429)
- RPS13 (Small ribosomal subunit protein uS15, UniProt P62277)
- RPL7L1 (Ribosomal protein uL30-like, UniProt Q6DKI1)
- KRI1 (Protein KRI1 homolog, UniProt Q8N9T8)
- REXO4 (RNA exonuclease 4, UniProt Q9GZR2)
- NOC2L (Nucleolar complex protein 2 homolog, UniProt Q9Y3T9)

Evidence: machine learning method evidence used in automatic assertion (ECO:0008004)
References: PMID 34819669